EMBL GEMs Photobacterium sanctipauli A 394: Vitamins and Cofactor Biosynthesis
Organism: Photobacterium sanctipauli A 394
4 reactions and 2 genes.
The model file names no subsystems; reactions are grouped by the subsystem or pathway that their identifiers have in BiGG, VMH, KEGG or MetaCyc, so a group may be only a fragment of its pathway.

1. Acyl Carrier Protein Synthase (ACPS), EC 3.6.1.-
   Coenzyme A + H2O -> 2 H+ + Pantetheine 4'-phosphate + Adenosine 3',5'-bisphosphate  (cytosol)
   Genes: WP_036818738.1

2. Hydroxymethylpyrimidine kinase (CTP) (HMPK2)
   4-Amino-5-hydroxymethyl-2-methylpyrimidine + CTP -> 4-Amino-2-methyl-5-phosphomethylpyrimidine + CDP + H+  (cytosol)
   Genes: WP_036831134.1

3. Hydroxymethylpyrimidine kinase (UTP) (HMPK3)
   4-Amino-5-hydroxymethyl-2-methylpyrimidine + UTP -> 4-Amino-2-methyl-5-phosphomethylpyrimidine + H+ + UDP  (cytosol)
   Genes: WP_036831134.1

4. Hydroxymethylpyrimidine kinase (GTP) (HMPK4)
   4-Amino-5-hydroxymethyl-2-methylpyrimidine + GTP -> 4-Amino-2-methyl-5-phosphomethylpyrimidine + GDP + H+  (cytosol)
   Genes: WP_036831134.1